# Redox homeostasis > glutathione-based redox regulation > glutathione S-transferase activities > class lambda glutathione S-transferase

Organism: Miscanthus sinensis
Source: MapMan bin assignment (PLAZA 5.0)

Genes assigned to this bin (9):
- Misin01G393400
- Misin01G393200
- Misin01G393600
- Misin03G058600
- MisinT013700
- Misin02G386400
- Misin01G393100
- Misin02G386600
- Misin16G118000

Identifier: 10.3.3.5
Parent bin: Redox homeostasis > glutathione-based redox regulation > glutathione S-transferase activities
